# DNA damage response > DNA repair polymerase activities > DNA polymerase zeta heterodimer > processivity subunit REV7

Organism: Oryza alta
Source: MapMan bin assignment (PLAZA 5.0)

Genes assigned to this bin (2):
- GWHGAZTO049539
- GWHGAZTO096133

Identifier: 14.2.6.2
Parent bin: DNA damage response > DNA repair polymerase activities > DNA polymerase zeta heterodimer
